A KEGG organism pathway
Organism: Helicobacter hepaticus (Prokaryotes > Bacteria > Campylobacterota > Helicobacter)
The steps and any description are KEGG's general ones. This genome's genes are matched to them by orthology.

Interactions and regulation (reference wiring, genes placed by orthology):
* beta-Lactam antibiotics inhibits pbpA, HH_1332 [mrdA], HH_1410 [ftsI] and the complex of HH_0222 [acrB] + HH_0175 [acrA]/HH_0223 [acrA] + HH_0224 [tolC]/HH_1859 [oprM].

Genes:
* HH_0175: conserved hypothetical membrane protein [K03585]
* HH_0223: conserved hypothetical protein [K03585]
* HH_1410: conserved hypothetical protein [K03587; EC 3.4.16.4]
* pbpA (HH_0890): penicillin-binding protein [K05366; EC 2.4.99.28, 3.4.16.4]
* HH_1332: penicillin-binding protein [K05515; EC 3.4.16.4]
* HH_0224: conserved hypothetical protein [K12340]
* HH_0222: conserved hypothetical protein [K18138]
* HH_1859: outer membrane protein, multidrug efflux system [K18139]

Name of this pathway: beta-Lactam resistance - Helicobacter hepaticus
KEGG pathway hhe01501
Class: Human Diseases > Drug resistance: antimicrobial

The beta-lactam antibiotics are the most widely used group of antibiotics, which exert their effect by interfering with the structural crosslinking of peptidoglycans in bacterial cell walls. Over the past decades, a rapid increase in the number of beta-lactam-resistant clinical isolates is observed. Bacterial resistance to beta-lactam antibiotics can be achieved by any of the following strategies: producing inactivating enzymes called beta-lactamases, altering the beta-lactam targets of penicillin-binding proteins (PBPs), reducing transport of beta-lactams into the periplasmic space via changes in porins, and using the mechanisms for exclusion of beta-lactams by way of efflux pumps. Resistance may result from intrinsic properties of organisms, through gene mutations, and through plasmid- and transposon-specified genes.
